EMBL GEMs Algoriphagus antarcticus DSM 15986: Lipids
Organism: Algoriphagus antarcticus DSM 15986
6 reactions and 5 genes.
The model file names no subsystems; reactions are grouped by the subsystem or pathway that their identifiers have in BiGG, VMH, KEGG or MetaCyc, so a group may be only a fragment of its pathway.

1. Acetyl CoA C acyltransferase  decanoyl CoA, EC 2.3.1.16
   Acetyl-CoA + Decanoyl CoA <=> 3-Oxododecanoyl-CoA + CoA  (cytosol)
   Genes: WP_086542739.1

2. Acetyl CoA C acyltransferase  dodecanoyl CoA
   Acetyl-CoA + Dodecanoyl CoA n C120CoA <=> 3-Oxotetradecanoyl-CoA + CoA  (cytosol)
   Genes: WP_086542739.1

3. Acyl CoA dehydrogenase  2 methylbutnoyl CoA, EC 1.3.99.2
   O2 + 2 2-Methylbutanoyl-CoA => 2 H2O + 2 Trans-2-Methylbut-2-enoyl-CoA  (cytosol)
   Genes: WP_086539497.1 or WP_086542740.1

4. Acyl CoA dehydrogenase  decanoyl CoA, EC 1.1.1, 1.3.99.3
   NAD+ + Decanoyl CoA <=> Trans-Dec-2-enoyl-CoA + H+ + NADH  (cytosol)
   Genes: WP_086539497.1 or WP_086541214.1

5. Acyl CoA dehydrogenase  dodecanoyl CoA
   NAD+ + Dodecanoyl CoA n C120CoA <=> H+ + NADH + Trans Dodec 2 enoyl CoA  (cytosol)
   Genes: WP_086539497.1 or WP_086541214.1

6. 3 hydroxyacyl CoA dehydrogenase
   NAD+ + 3-Hydroxy-2-methylpropanoate => H+ + NADH + S Methylmalonate semialdehyde  (cytosol)
   Genes: WP_086542738.1